PlantSEED subsystem: Beta alanine biosynthesis

Organism: Solanum lycopersicum. PlantSEED functional roles with their genes and reactions; genes were assigned by protein similarity to curated Arabidopsis enzymes.

Beta-ureidopropionase (EC 3.5.1.6)
  genes: LOC101267567 (Solyc10g047630.1.1)
  H2O + 2 H+ + 3-Ureidopropanoate => CO2 + NH3 + beta-Alanine
Dihydropyrimidine dehydrogenase (EC 1.3.1.2)
  genes: Solyc02g044040.1.1, Solyc03g097910.2.1
  NADP + Hydrouracil <=> NADPH + H+ + Uracil
Dihydropyrimidinase (EC 3.5.2.2)
  genes: LOC101261880 (Solyc11g064920.1.1)
  H2O + Hydrouracil <=> H+ + 3-Ureidopropanoate

Class: Amino acids

MetaCyc pathways covered: uracil degradation I (reductive)